Citrate cycle (TCA cycle) in Methanocella paludicola (strain DSM 17711 / JCM 13418 / NBRC 101707 / SANAE)
Subsystem of Path2Models BMID000000141079, a genome-scale metabolic model of Methanocella paludicola (strain DSM 17711 / JCM 13418 / NBRC 101707 / SANAE). It holds 17 reactions and 34 genes.
The model assigns no subsystems; reactions are grouped by the KEGG pathway of their KEGG reaction, so a group may be only a fragment of its pathway. Arrows are two-way because the pipeline did not curate directions.

1. oxalosuccinate carboxy-lyase (2-oxoglutarate-forming), EC 1.1.1.41, 1.1.1.42, 4.1.1.-
   H(+) + oxalatosuccinate(3-) <=> CO(2) + 2-oxoglutarate  (intracellular)
   Genes: MCP_RS02240 [MCP_0437] or MetaCyc_GI7G_450_MONOMER

2. Isocitrate:NAD+ oxidoreductase (decarboxylating), EC 1.1.1.286, 1.1.1.41
   NAD(+) + isocitrate(3-) <=> NADH(2-) + CO(2) + 2-oxoglutarate  (intracellular)
   Genes: MCP_RS02240 [MCP_0437]

3. 2-oxoglutarate:ferredoxin oxidoreductase (decarboxylating), EC 1.2.7.3
   2 H(+) + CO(2) + 2 reduced ferredoxin + succinyl-CoA(5-) <=> CoA + 2 oxidized ferredoxin + 2-oxoglutarate  (intracellular)
   Genes: MCP_RS04975 [MCP_0970] or MCP_RS08700 [MCP_1720]

4. R00621, EC 1.2.4.2
   2 H(+) + 2-oxoglutarate + Thiamine diphosphate <=> CO(2) + 3-Carboxy-1-hydroxypropyl-ThPP  (intracellular)
   Genes: MCP_RS04975 [MCP_0970] or MCP_RS08700 [MCP_1720]

5. R03316, EC 1.2.4.2
   [Dihydrolipoyllysine-residue succinyltransferase] S-succinyldihydrolipoyllysine + Thiamine diphosphate <=> 3-Carboxy-1-hydroxypropyl-ThPP + Enzyme N6-(lipoyl)lysine  (intracellular)
   Genes: MCP_RS04975 [MCP_0970] or MCP_RS08700 [MCP_1720]

6. R03270, EC 1.2.4.1
   H(+) + [Dihydrolipoyllysine-residue acetyltransferase] S-acetyldihydrolipoyllysine + Thiamine diphosphate <=> 2-Hydroxyethyl-ThPP + Enzyme N6-(lipoyl)lysine  (intracellular)
   Genes: pdhA [MCP_1717] or MCP_RS08690 [MCP_1718] or MCP_RS04975 [MCP_0970] or MCP_RS08695 [MCP_1719] or MCP_RS08700 [MCP_1720] or MCP_RS06360 [MCP_1255] or MCP_RS06365 [MCP_1256] or MCP_RS06370 [MCP_1257] or MCP_RS06375 [MCP_1258] or MCP_RS13250 [MCP_2611] or MCP_RS13255 [MCP_2612] or MCP_RS13260 [MCP_2613] or porB [MCP_2614]

7. pyruvate:thiamin diphosphate acetaldehydetransferase (decarboxylating), EC 1.2.4.1, 2.2.1.6, 4.1.1.1
   H(+) + H(+) + pyruvate + Thiamine diphosphate <=> CO(2) + 2-Hydroxyethyl-ThPP  (intracellular)
   Genes: pdhA [MCP_1717] or MCP_RS08690 [MCP_1718] or ilvN [MCP_2699] or MCP_RS13715 [MCP_2700] or MCP_RS04975 [MCP_0970] or MCP_RS08695 [MCP_1719] or MCP_RS08700 [MCP_1720] or MCP_RS06360 [MCP_1255] or MCP_RS06365 [MCP_1256] or MCP_RS06370 [MCP_1257] or MCP_RS06375 [MCP_1258] or MCP_RS13250 [MCP_2611] or MCP_RS13255 [MCP_2612] or MCP_RS13260 [MCP_2613] or porB [MCP_2614] or MetaCyc_GI7G_1755_MONOMER or MetaCyc_GI7G_1756_MONOMER or MetaCyc_GI7G_1758_MONOMER

8. pyruvate:ferredoxin 2-oxidoreductase (CoA-acetylating), EC 1.2.7.-, 1.2.7.1
   H(+) + CO(2) + reduced ferredoxin + acetyl-CoA(4-) <=> CoA + oxidized ferredoxin + pyruvate  (intracellular)
   Genes: MCP_RS06360 [MCP_1255] or MCP_RS06365 [MCP_1256] or MCP_RS06370 [MCP_1257] or MCP_RS06375 [MCP_1258] or MCP_RS13250 [MCP_2611] or MCP_RS13255 [MCP_2612] or MCP_RS13260 [MCP_2613] or porB [MCP_2614] or MCP_RS04975 [MCP_0970] or pdhA [MCP_1717] or MCP_RS08690 [MCP_1718] or MCP_RS08695 [MCP_1719] or MCP_RS08700 [MCP_1720] or MetaCyc_GI7G_1280_MONOMER or MetaCyc_GI7G_1282_MONOMER or MetaCyc_GI7G_1283_MONOMER or MetaCyc_GI7G_2670_MONOMER or MetaCyc_GI7G_2671_MONOMER or MetaCyc_GI7G_2672_MONOMER

9. Pyruvate:carbon-dioxide ligase (ADP-forming), EC 6.4.1.1
   pyruvate + ATP + bicarbonate <=> H(+) + oxaloacetate + ADP + phosphate  (intracellular)
   Genes: oadA [MCP_0183] or accC [MCP_0184] or MetaCyc_GI7G_192_MONOMER or MetaCyc_GI7G_193_MONOMER

10. acetyl-CoA:oxaloacetate C-acetyltransferase (thioester-hydrolysing), EC 2.3.3.1, 2.3.3.3, 4.1.3.7
   H2O + acetyl-CoA(4-) + oxaloacetate <=> H(+) + CoA + citrate  (intracellular)

11. citrate hydro-lyase (cis-aconitate-forming), EC 4.2.1.3, 4.2.1.4
   H2O + cis-aconitate(3-) <=> citrate  (intracellular)

12. (S)-malate:NAD+ oxidoreductase, EC 1.1.1.299, 1.1.1.37, 1.1.1.38
   H(+) + NADH(2-) + oxaloacetate <=> NAD(+) + (S)-malate  (intracellular)

13. (S)-malate hydro-lyase (fumarate-forming), EC 4.2.1.2
   H2O + fumarate(2-) <=> (S)-malate  (intracellular)
   Genes: MCP_RS02590 [MCP_0508] or MCP_RS02595 [MCP_0509] or MetaCyc_GI7G_522_MONOMER or MetaCyc_GI7G_523_MONOMER

14. enzyme N6-(dihydrolipoyl)lysine:NAD+ oxidoreductase, EC 1.8.1.4
   H(+) + NADH(2-) + Enzyme N6-(lipoyl)lysine <=> dihydrolipoylprotein + NAD(+)  (intracellular)
   Genes: MCP_RS04975 [MCP_0970] or MCP_RS08700 [MCP_1720] or pdhA [MCP_1717] or MCP_RS08690 [MCP_1718] or MCP_RS08695 [MCP_1719] or MCP_RS06360 [MCP_1255] or MCP_RS06365 [MCP_1256] or MCP_RS06370 [MCP_1257] or MCP_RS06375 [MCP_1258] or MCP_RS13250 [MCP_2611] or MCP_RS13255 [MCP_2612] or MCP_RS13260 [MCP_2613] or porB [MCP_2614]

15. acetyl-CoA:enzyme N6-(dihydrolipoyl)lysine S-acetyltransferase, EC 2.3.1.12
   dihydrolipoylprotein + acetyl-CoA(4-) <=> CoA + [Dihydrolipoyllysine-residue acetyltransferase] S-acetyldihydrolipoyllysine  (intracellular)
   Genes: MCP_RS08695 [MCP_1719] or MCP_RS04975 [MCP_0970] or pdhA [MCP_1717] or MCP_RS08690 [MCP_1718] or MCP_RS08700 [MCP_1720] or MCP_RS06360 [MCP_1255] or MCP_RS06365 [MCP_1256] or MCP_RS06370 [MCP_1257] or MCP_RS06375 [MCP_1258] or MCP_RS13250 [MCP_2611] or MCP_RS13255 [MCP_2612] or MCP_RS13260 [MCP_2613] or porB [MCP_2614]

16. succinyl-CoA:enzyme N6-(dihydrolipoyl)lysine S-succinyltransferase, EC 2.3.1.61
   dihydrolipoylprotein + succinyl-CoA(5-) <=> CoA + [Dihydrolipoyllysine-residue succinyltransferase] S-succinyldihydrolipoyllysine  (intracellular)
   Genes: MCP_RS04975 [MCP_0970] or MCP_RS08700 [MCP_1720]

17. Isocitrate:NADP+ oxidoreductase, EC 1.1.1.42
   H(+) + oxalatosuccinate(3-) + NADPH <=> NADP(+) + isocitrate(3-)  (intracellular)
   Genes: MCP_RS02240 [MCP_0437]